Betaine biosynthesis via choline pathway in Rhizoctonia solani 123E

Class: Amine and polyamine biosynthesis. Proteins placed by automatic annotation (unreviewed entries).

Sub-pathway: betaine aldehyde from choline (monooxygenase route)
Step 1 of 1: choline monooxygenase (EC 1.14.15.7). Genes: V565_069730 (A0A074SLM7)
  choline + 2 reduced [2Fe-2S]-[ferredoxin] + O2 + 2 H(+) = betaine aldehyde hydrate + 2 oxidized [2Fe-2S]-[ferredoxin] + H2O [RHEA:17769]
